Amino acid metabolism > biosynthesis > glutamate family > histidine > bifunctional phosphoribosyl-ATP diphosphatase and phosphoribosyl-AMP cyclohydrolase
Allium sativum, MapMan bin assignment (PLAZA 5.0)

Identifier: 4.1.1.2.3
Parent bin: Amino acid metabolism > biosynthesis > glutamate family > histidine

Genes assigned to this bin (5):
- Asa0G01249
- Asa0G05103
- Asa6G02045
- Asa6G02042
- Asa6G02044
